Pathway: Cytoskeleton in muscle cells - Brassica oleracea (wild cabbage)
KEGG pathway boe04820
Organism: Brassica oleracea (wild cabbage) (Eukaryotes > Plants > Eudicots > Mustard family)
Projected from a reference pathway through KEGG orthologs, so not all of it need apply to this organism.
Class: Cellular Processes > Cell motility

[Genes]
106342671: AMP deaminase [K01490; EC 3.5.4.6]
106342920: AMP deaminase-like [K01490; EC 3.5.4.6]
106296440: enolase 1, chloroplastic [K01689; EC 4.2.1.11]
106310808: bifunctional enolase 2/transcriptional activator-like [K01689; EC 4.2.1.11]
106336268: bifunctional enolase 2/transcriptional activator-like [K01689; EC 4.2.1.11]
106336600: bifunctional enolase 2/transcriptional activator-like [K01689; EC 4.2.1.11]
106342739: bifunctional enolase 2/transcriptional activator isoform X1 [K01689; EC 4.2.1.11]
106342860: cytosolic enolase 3 [K01689; EC 4.2.1.11]
106331636: F-actin-capping protein subunit alpha-like [K10364]
106342943: F-actin-capping protein subunit alpha [K10364]
106298645: probable F-actin-capping protein subunit beta [K10365]
106295947: protein SAD1\/UNC-84 domain protein 2-like [K19347]
106318710: protein SAD1\/UNC-84 domain protein 1 [K19347]
106340299: LOW QUALITY PROTEIN: uncharacterized protein LOC106340299 [K19347]
